Pathway: Cholinergic synapse - Panthera tigris altaica (Amur tiger)
KEGG pathway ptg04725
Organism: Panthera tigris altaica (Amur tiger) (Eukaryotes > Animals > Mammals > Carnivora)
The steps and any description are KEGG's general ones. This genome's genes are matched to them by orthology.
Class: Organismal Systems > Nervous system

Acetylcholine (ACh) is a neurotransmitter widely distributed in the central (and also peripheral, autonomic and enteric) nervous system (CNS). In the CNS, ACh facilitates many functions, such as learning, memory, attention and motor control. When released in the synaptic cleft, ACh binds to two distinct types of receptors: Ionotropic nicotinic acetylcholine receptors (nAChR) and metabotropic muscarinic acetylcholine receptors (mAChRs). The activation of nAChR by ACh leads to the rapid influx of Na+ and Ca2+ and subsequent cellular depolarization. Activation of mAChRs is relatively slow (milliseconds to seconds) and, depending on the subtypes present (M1-M5), they directly alter cellular homeostasis of phospholipase C, inositol trisphosphate, cAMP, and free calcium. In the cleft, ACh may also be hydrolyzed by acetylcholinesterase (AChE) into choline and acetate. The choline derived from ACh hydrolysis is recovered by a presynaptic high-affinity choline transporter (CHT).

[Interactions and regulation (reference wiring, genes placed by orthology)]
Calcium cation activates PRKCA/PRKCB/PRKCG.
Acetylcholine activates CHRM2, CHRM4, CHRNA7, CHRM1/CHRM3/CHRM5, CHRM5, CHRM3, CHRM1 and CHRNA7 group (CHRNA7, CHRNA4, CHRNB2, CHRNA6).
CHRM2 activates GNAI3 group (GNAI3, GNAI1, GNAI2, GNAO1, GNB1, GNB2, GNB3, GNB4, GNB5, GNG2, GNG3, GNG4, GNG7, GNG10, GNG11, GNG12, GNG13, GNGT1, GNGT2).
GNAI3 group inhibits CACNA1A/CACNA1B.
CHRM4 activates GNAI3 group.
CHRM1 activates GNAQ/GNA11.
GNAQ/GNA11 activates PLCB2 group (PLCB2, PLCB4, PLCB1, PLCB3).
PLCB2 group activates D-myo-Inositol 1,4,5-trisphosphate and Diacylglycerol.
Diacylglycerol activates PRKCA/PRKCB/PRKCG.
D-myo-Inositol 1,4,5-trisphosphate activates ITPR1/ITPR2/ITPR3.
CHRM3 activates GNAQ/GNA11.
CHRM5 activates GNAQ/GNA11.
GNAI3 group activates 102959759 [KCNJ3]/102966763 [KCNJ6] and PIK3CG/PIK3R5/PIK3R6.
GNAI3 group inhibits ADCY1 group (ADCY1, ADCY2, ADCY3, ADCY4, ADCY5, ADCY6, ADCY7, ADCY8, ADCY9).
PIK3CG/PIK3R5/PIK3R6 indirectly activates HRAS/KRAS/NRAS.
HRAS/KRAS/NRAS indirectly activates MAP2K1.
MAP2K1 activates MAPK3/MAPK1 by phosphorylation.
MAPK3/MAPK1 activates FOS.
ADCY1 group activates 3',5'-Cyclic AMP.
3',5'-Cyclic AMP activates PRKACA/PRKACB.
PRKACA/PRKACB activates Sodium cation/Calcium cation.
PRKACA/PRKACB activates ADCY1 group.
PRKACA/PRKACB indirectly activates MAPK3/MAPK1.
Sodium cation/Calcium cation activates CAMK2D group (CAMK2D, CAMK2G, CAMK2B, CAMK2A, CAMK4) and FYN.
FYN activates PIK3CD group (PIK3CD, PIK3CA, PIK3CB, PIK3R3, PIK3R1, PIK3R2).
PIK3CD group activates AKT3/AKT2 by phosphorylation.
AKT3/AKT2 activates BCL2.
CAMK2D group indirectly activates MAPK3/MAPK1.
MAPK3/MAPK1 indirectly activates CREB1 group (CREB1, ATF4, CREB3L2, CREB3L1, CREB3, CREB3L4, CREB3L3, CREB5).
CHRNA7 group activates JAK2.
JAK2 activates PIK3CD group.

[Genes]
CHAT (102955228): choline O-acetyltransferase [K00623; EC 2.3.1.6]
PIK3CD (102953082): phosphatidylinositol-4,5-bisphosphate 3-kinase catalytic subunit delta [K00922; EC 2.7.1.153]
PIK3CA (102965070): phosphatidylinositol-4,5-bisphosphate 3-kinase catalytic subunit alpha [K00922; EC 2.7.1.153]
PIK3CB (102972487): phosphatidylinositol-4,5-bisphosphate 3-kinase catalytic subunit beta [K00922; EC 2.7.1.153]
ACHE (102948945): acetylcholinesterase (Cartwright blood group) [K01049; EC 3.1.1.7]
BCL2 (102953487): BCL2, apoptosis regulator [K02161]
PIK3R3 (102949853): phosphoinositide-3-kinase regulatory subunit 3 [K02649]
PIK3R1 (102952993): phosphoinositide-3-kinase regulatory subunit 1 [K02649]
PIK3R2 (102967709): phosphoinositide-3-kinase regulatory subunit 2 [K02649]
PRKCA (102968590): protein kinase C alpha [K02677; EC 2.7.11.13]
HRAS (102952119): HRas proto-oncogene, GTPase [K02833]
CHRM1 (102964850): cholinergic receptor muscarinic 1 [K04129]
CHRM2 (102950279): cholinergic receptor muscarinic 2 [K04130]
CHRM3 (102953867): cholinergic receptor muscarinic 3 [K04131]
CHRM4 (102955317): cholinergic receptor muscarinic 4 [K04132]
CHRM5 (102965519): cholinergic receptor muscarinic 5 [K04133]
CACNA1A (102962991): calcium voltage-gated channel subunit alpha1 A [K04344]
PRKACA (102948983): protein kinase cAMP-activated catalytic subunit alpha [K04345; EC 2.7.11.11]
PRKACB (102972158): protein kinase cAMP-activated catalytic subunit beta [K04345; EC 2.7.11.11]
GNG12 (102951416): G protein subunit gamma 12 [K04347]
MAP2K1 (102969757): mitogen-activated protein kinase kinase 1 [K04368; EC 2.7.12.2]
MAPK3 (102960964): mitogen-activated protein kinase 3 [K04371; EC 2.7.11.24]
MAPK1 (102964841): mitogen-activated protein kinase 1 [K04371; EC 2.7.11.24]
ATF4 (102950077): activating transcription factor 4 [K04374]
FOS (102952769): Fos proto-oncogene, AP-1 transcription factor subunit [K04379]
JAK2 (102950330): Janus kinase 2 [K04447; EC 2.7.10.2]
AKT3 (102952603): AKT serine/threonine kinase 3 [K04456; EC 2.7.11.1]
AKT2 (102954757): AKT serine/threonine kinase 2 [K04456; EC 2.7.11.1]
CAMK2D (102950197): calcium/calmodulin dependent protein kinase II delta [K04515; EC 2.7.11.17]
CAMK2G (102957556): calcium/calmodulin dependent protein kinase II gamma [K04515; EC 2.7.11.17]
CAMK2B (102964851): calcium/calmodulin dependent protein kinase II beta [K04515; EC 2.7.11.17]
CAMK2A (102966494): calcium/calmodulin dependent protein kinase II alpha [K04515; EC 2.7.11.17]
GNAO1 (102958483): G protein subunit alpha o1 [K04534]
GNB1 (102950533): G protein subunit beta 1 [K04536]
GNB2 (102955271): G protein subunit beta 2 [K04537]
GNB4 (102963895): G protein subunit beta 4 [K04538]
GNB5 (102954935): G protein subunit beta 5 [K04539]
GNG3 (102968307): G protein subunit gamma 3 [K04540]
GNG4 (102953604): G protein subunit gamma 4 [K04541]
GNG7 (102963799): G protein subunit gamma 7 [K04543]
GNG10 (102956095): G protein subunit gamma 10 [K04545]
GNG11 (102972135): G protein subunit gamma 11 [K04546]
GNG13 (102949358): G protein subunit gamma 13 [K04547]
GNGT1 (102972425): G protein subunit gamma transducin 1 [K04548]
GNGT2 (102967045): G protein subunit gamma transducin 2 [K04549]
GNAI3 (102951159): G protein subunit alpha i3 [K04630]
GNAI1 (102954501): G protein subunit alpha i1 [K04630]
GNAI2 (102962946): G protein subunit alpha i2 [K04630]
GNAQ (102954227): G protein subunit alpha q [K04634]
GNA11 (107181018): G protein subunit alpha 11 [K04635]
CHRNA4 (102956782): cholinergic receptor nicotinic alpha 4 subunit [K04806]
CHRNA6 (102961073): cholinergic receptor nicotinic alpha 6 subunit [K04808]
CHRNA7 (102955772): cholinergic receptor nicotinic alpha 7 subunit [K04809]
CHRNB2 (102950491): cholinergic receptor nicotinic beta 2 subunit [K04813]
CACNA1B (102954775): calcium voltage-gated channel subunit alpha1 B [K04849]
CACNA1C (102956322): calcium voltage-gated channel subunit alpha1 C [K04850]
CACNA1D (102958456): calcium voltage-gated channel subunit alpha1 D [K04851]
CACNA1F (102950547): calcium voltage-gated channel subunit alpha1 F [K04853]
CACNA1S (102949808): calcium voltage-gated channel subunit alpha1 S [K04857]
KCNQ3 (102949439): potassium voltage-gated channel KQT-like subfamily member 3 [K04928]
KCNQ4 (102961065): potassium voltage-gated channel KQT-like subfamily member 4 [K04929]
KCNQ5 (102950699): potassium voltage-gated channel KQT-like subfamily member 5 [K04930]
ITPR1 (102963245): inositol 1,4,5-trisphosphate receptor type 1 [K04958]
ITPR2 (102971840): inositol 1,4,5-trisphosphate receptor type 2 [K04959]
ITPR3 (102967639): inositol 1,4,5-trisphosphate receptor type 3 [K04960]
KCNJ2 (102967064): potassium voltage-gated channel subfamily J member 2 [K04996]
102959759: G protein-activated inward rectifier potassium channel 1 [K04997]
KCNJ4 (102972555): potassium voltage-gated channel subfamily J member 4 [K04998]
102966763: G protein-activated inward rectifier potassium channel 2 [K05000]
102950237: ATP-sensitive inward rectifier potassium channel 12 [K05005]
FYN (102956260): FYN proto-oncogene, Src family tyrosine kinase [K05703; EC 2.7.10.2]
PLCB2 (102959485): phospholipase C beta 2 [K05858; EC 3.1.4.11]
PLCB4 (102960646): phospholipase C beta 4 [K05858; EC 3.1.4.11]
PLCB1 (102961121): phospholipase C beta 1 [K05858; EC 3.1.4.11]
PLCB3 (102961437): phospholipase C beta 3 [K05858; EC 3.1.4.11]
CAMK4 (102954895): calcium/calmodulin dependent protein kinase IV [K05869; EC 2.7.11.17]
CREB1 (102971333): cAMP responsive element binding protein 1 [K05870]
GNB3 (102953535): G protein subunit beta 3 [K07825]
GNG2 (102962902): G protein subunit gamma 2 [K07826]
KRAS (102957350): KRAS proto-oncogene, GTPase [K07827]
NRAS (102952980): neuroblastoma RAS viral oncogene homolog [K07828]
ADCY1 (102961712): adenylate cyclase 1 [K08041; EC 4.6.1.1]
ADCY2 (102949732): adenylate cyclase 2 [K08042; EC 4.6.1.1]
ADCY3 (102952000): adenylate cyclase 3 [K08043; EC 4.6.1.1]
ADCY4 (102965866): adenylate cyclase 4 [K08044; EC 4.6.1.1]
ADCY5 (102969833): adenylate cyclase 5 [K08045; EC 4.6.1.1]
ADCY6 (102949044): adenylate cyclase 6 [K08046; EC 4.6.1.1]
ADCY7 (102972917): adenylate cyclase 7 [K08047; EC 4.6.1.1]
ADCY8 (102948581): adenylate cyclase 8 [K08048; EC 4.6.1.1]
ADCY9 (102969003): adenylate cyclase 9 [K08049; EC 4.6.1.1]
CREB5 (102972337): cAMP responsive element binding protein 5 [K09047]
CREB3L2 (102949496): cAMP responsive element binding protein 3 like 2 [K09048]
CREB3L1 (102949885): cAMP responsive element binding protein 3 like 1 [K09048]
CREB3 (102950730): cAMP responsive element binding protein 3 [K09048]
CREB3L4 (102954009): cAMP responsive element binding protein 3 like 4 [K09048]
CREB3L3 (102956516): cAMP responsive element binding protein 3 like 3 [K09048]
SLC5A7 (102960329): solute carrier family 5 member 7 [K14387]
SLC18A3 (102972167): MFS transporter, DHA1 family, solute carrier family 18 (vesicular acetylcholine transporter), member A3 [K14636]
PRKCB (102952814): protein kinase C beta [K19662; EC 2.7.11.13]
PRKCG (102956490): protein kinase C gamma [K19663; EC 2.7.11.13]
PIK3CG (102953306): phosphatidylinositol-4,5-bisphosphate 3-kinase catalytic subunit gamma [K21289; EC 2.7.1.153]
PIK3R5 (102954383): phosphoinositide-3-kinase regulatory subunit 5 [K21290]
PIK3R6 (102954665): phosphoinositide-3-kinase regulatory subunit 6 [K21290]
